Organism: Collybiopsis luxurians FD-317 M1. Proteins placed by automatic annotation (unreviewed entries).

Sub-pathway: 2-hydroxy-3-oxobutyl phosphate from D-ribulose 5-phosphate
Step 1 of 1: 3,4-dihydroxy-2-butanone-4-phosphate synthase (EC 4.1.99.12). Genes: GYMLUDRAFT_42325 (A0A0D0CZD9)
  D-ribulose 5-phosphate = (2S)-2-hydroxy-3-oxobutyl phosphate + formate + H(+) [RHEA:18457]

Sub-pathway: riboflavin from 2-hydroxy-3-oxobutyl phosphate and 5-amino-6-(D-ribitylamino)uracil
Step 1 of 2: 6,7-dimethyl-8-ribityllumazine synthase (EC 2.5.1.78). Genes: GYMLUDRAFT_171352 (A0A0D0BS68)
  (2S)-2-hydroxy-3-oxobutyl phosphate + 5-amino-6-(D-ribitylamino)uracil = 6,7-dimethyl-8-(1-D-ribityl)lumazine + phosphate + 2 H2O + H(+) [RHEA:26152]

Pathway: riboflavin biosynthesis (cofactor biosynthesis) in Collybiopsis luxurians FD-317 M1.
